Organism: Pseudorhodoferax soli. Proteins placed by automatic annotation (unreviewed entries).

Sub-pathway: L-glutamate 5-semialdehyde from L-glutamate
Step 1 of 2: glutamate 5-kinase (EC 2.7.2.11). Genes: proB (DES41_101786, A0A368Y7B2)
  L-glutamate + ATP = L-glutamyl 5-phosphate + ADP [RHEA:14877]
Step 2 of 2: glutamate-5-semialdehyde dehydrogenase (EC 1.2.1.41). Genes: proA (DES41_112205, A0A368XIC8)
  L-glutamate 5-semialdehyde + phosphate + NADP(+) = L-glutamyl 5-phosphate + NADPH + H(+) [RHEA:19541]

Sub-pathway: L-proline from L-glutamate 5-semialdehyde
Step 1 of 1: pyrroline-5-carboxylate reductase (EC 1.5.1.2). Genes: proC (DES41_104315, A0A368XUD4)
  L-proline + NAD(+) = (S)-1-pyrroline-5-carboxylate + NADH + 2 H(+) [RHEA:14105]
  L-proline + NADP(+) = (S)-1-pyrroline-5-carboxylate + NADPH + 2 H(+) [RHEA:14109]

Not placed at a step:
Other members. Genes: DES41_112203 (A0A368XCP4)

Pathway: L-proline biosynthesis (amino-acid biosynthesis) in Pseudorhodoferax soli.
